Organism: Petunia axillaris
Source: MapMan bin assignment (PLAZA 5.0)

Genes assigned to this bin (1):
- Peaxi162Scf00111g01334

MapMan bin: Redox homeostasis > tocopherol biosynthesis > phytyl-phosphate kinase (VTE6)
Identifier: 10.6.8
Parent bin: Redox homeostasis > tocopherol biosynthesis
